One subsystem of EMBL GEMs Mycobacterium salmoniphilum D16Q15, a genome-scale metabolic model of Mycobacterium salmoniphilum D16Q15: 20 reactions and 14 genes.
The model file names no subsystems; reactions are grouped by the subsystem or pathway that their identifiers have in BiGG, VMH, KEGG or MetaCyc, so a group may be only a fragment of its pathway.

1. Homoserine O trans acetylase, EC 2.3.1.31
   Acetyl-CoA + L-Homoserine <=> CoA + O Acetyl L homoserine  (cytosol)
   Genes: WP_078324096.1

2. O acetylhomoserine  thiol  lyase, EC 2.5.1.49
   Hydrogen sulfide + O Acetyl L homoserine => Acetate + H+ + L-Homocysteine  (cytosol)

3. Adenosylhomocysteinase, EC 3.3.1.1
   S-Adenosyl-L-homocysteine + H2O <=> Adenosine + L-Homocysteine  (cytosol)
   Genes: WP_078324109.1

4. Cystathionine beta synthase, EC 4.2.1.22
   L-Homocysteine + L-Serine => L-Cystathionine + H2O  (cytosol)
   Genes: WP_078325114.1

5. Cystathionine g lyase, EC 4.4.1.1
   L-Cystathionine + H2O => 2-Oxobutanoate + L-Cysteine + Ammonium  (cytosol)
   Genes: WP_078323981.1

6. O-succinylhomoserine lyase (L-cysteine), EC 2.5.1.48
   L-Cysteine + O-Succinyl-L-homoserine => L-Cystathionine + H+ + Succinate  (cytosol)
   Genes: WP_078323981.1 or (WP_078324015.1 and WP_078325116.1)

7. Cystathionine b-lyase, EC 4.4.1.8
   L-Cystathionine + H2O => L-Homocysteine + Ammonium + Pyruvate  (cytosol)
   Genes: WP_078323671.1

8. Homocysteine S-methyltransferase, EC 2.1.1.10
   S-Adenosyl-L-methionine + L-Homocysteine => S-Adenosyl-L-homocysteine + H+ + L-Methionine  (cytosol)
   Genes: WP_078323353.1

9. Cytosine 5 methyltransferase, EC 2.1.1.37
   S-Adenosyl-L-methionine + Cytosine <=> S-Adenosyl-L-homocysteine + H+ + 5-Methylcytosine  (cytosol)

10. Methionine adenosyltransferase, EC 2.5.1.6
   ATP + H2O + L-Methionine => S-Adenosyl-L-methionine + Phosphate + Diphosphate  (cytosol)
   Genes: metK

11. Methionine g lyase, EC 4.4.1.11
   H2O + L-Methionine => 2-Oxobutanoate + Ammonium + Methanethiol  (cytosol)
   Genes: WP_078323981.1

12. Methionine oxidation (spontaneous)
   Hydrogen peroxide + L-Methionine => H2O + L-Methionine Sulfoxide  (cytosol)
   Genes: none (spontaneous)

13. L-methionine-S-oxide reductase, EC 1.8.4.14
   L-Methionine Sulfoxide + Reduced thioredoxin => H2O + L-Methionine + Oxidized thioredoxin  (cytosol)
   Genes: (WP_078324523.1 and WP_078325675.1) or (WP_078324523.1 and WP_078327053.1)

14. Methionine oxidation 2 (spontaneous)
   Hydrogen peroxide + L-Methionine => H2O + L-methionine-R-sulfoxide  (cytosol)
   Genes: none (spontaneous)

15. L-methionine-R-sulfoxide reductase, EC 1.8.4.14
   L-methionine-R-sulfoxide + Reduced thioredoxin => H2O + L-Methionine + Oxidized thioredoxin  (cytosol)
   Genes: WP_099051748.1

16. Methionine synthase, EC 2.1.1.13
   5-Methyltetrahydrofolate + L-Homocysteine => H+ + L-Methionine + 5,6,7,8-Tetrahydrofolate  (cytosol)
   Genes: WP_078326376.1

17. METS, EC 2.1.1.13
   5-Methyltetrahydrofolate + L-Homocysteine => L-Methionine + 5,6,7,8-Tetrahydrofolate  (cytosol)
   Genes: WP_078326376.1

18. Homoserine O-succinyltransferase, EC 2.3.1.46
   L-Homoserine + Succinyl-CoA => CoA + O-Succinyl-L-homoserine  (cytosol)

19. O-succinylhomoserine lyase (H2S), EC 2.5.1.48
   Hydrogen sulfide + O-Succinyl-L-homoserine => H+ + L-Homocysteine + Succinate  (cytosol)
   Genes: WP_078323981.1

20. O succinylhomoserine lyase  elimination   reversible, EC 4.2.99.9
   H2O + O-Succinyl-L-homoserine => 2-Oxobutanoate + H+ + Ammonium + Succinate  (cytosol)
   Genes: WP_078323981.1 or (WP_078324015.1 and WP_078325116.1)

Genes: WP_078324109.1, WP_078323981.1, WP_078323671.1, WP_078325114.1, WP_078323353.1, WP_078324096.1, metK, WP_078326376.1, WP_078324523.1, WP_078325675.1, WP_078327053.1, WP_099051748.1, WP_078324015.1, WP_078325116.1

Subsystem: Methionine Metabolism